Pentose phosphate pathway in Gryllotalpicola protaetiae 2DFW10M-5

Genome GCF_003627055.1 (Actinomycetota); 7 of 8 orthologous groups present.

- Zwf, Glucose-6-phosphate dehydrogenase (COG0364; EC 1.1.1.49): D7I44_RS08980 (WP_120789187.1, 459 aa), D7I44_RS15925 (WP_120790395.1, 513 aa)
- Pgl, 6-phosphogluconolactonase (COG0363; EC 3.1.1.31): D7I44_RS04730 (WP_120788429.1, 260 aa), D7I44_RS15935 (WP_120790396.1, 257 aa)
- Gnd, 6-phosphogluconate dehydrogenase (COG0362; EC 1.1.1.44): D7I44_RS03355 (WP_120788187.1, 487 aa)
- Rpe, Ribulose-5-phosphate 3-epimerase (COG0036; EC 5.1.3.1): D7I44_RS16260 (WP_120790452.1, 220 aa)
- RpiB, Ribose 5-phosphate isomerase B (COG0698; EC 5.3.1.6): D7I44_RS17595 (WP_120790675.1, 162 aa)
- TktA, Transketolase (COG0021; EC 2.2.1.1): D7I44_RS15910 (WP_120790392.1, 700 aa)
- TalB, Transaldolase (COG0176; EC 2.2.1.2): D7I44_RS15915 (WP_120790393.1, 372 aa)
Not found in this genome: RpiA (COG0120)
